D-ribose degradation in Echeneis naucrates

Class: Carbohydrate metabolism. Proteins placed by automatic annotation (unreviewed entries).

Sub-pathway: D-ribose 5-phosphate from beta-D-ribopyranose
Step 2 of 2: ribokinase (EC 2.7.1.15). Genes: rbks (A0A665V7E2)
  D-ribose + ATP = D-ribose 5-phosphate + ADP + H(+) [RHEA:13697]
